CMP-3-deoxy-D-manno-octulosonate biosynthesis in Methylobacterium oryzae CBMB20

Class: Nucleotide-sugar biosynthesis. Proteins placed by automatic annotation (unreviewed entries).

Sub-pathway: CMP-3-deoxy-D-manno-octulosonate from 3-deoxy-D-manno-octulosonate and CTP
Step 1 of 1: 3-deoxy-manno-octulosonate cytidylyltransferase (EC 2.7.7.38). Genes: kdsB (MOC_4172, A0A089NX39)
  3-deoxy-alpha-D-manno-oct-2-ulosonate + CTP = CMP-3-deoxy-beta-D-manno-octulosonate + diphosphate [RHEA:23448]
